Cholesterol biosynthesis in Cochlearius cochlearius

Class: Steroid biosynthesis. Proteins placed by automatic annotation (unreviewed entries).

Member: diphosphomevalonate decarboxylase (EC 4.1.1.33). Genes: Mvd (COCCOC_R08408, A0A7K8PX77)
  (R)-5-diphosphomevalonate + ATP = isopentenyl diphosphate + ADP + CO2 + phosphate [RHEA:23732]
Member: 7-dehydrocholesterol reductase (EC 1.3.1.21). Genes: Dhcr7 (COCCOC_R01406, A0A7K8PXC2)
  cholesterol + NADP(+) = 7-dehydrocholesterol + NADPH + H(+) [RHEA:23984]
  7-dehydrodesmosterol + NADPH + H(+) = desmosterol + NADP(+) [RHEA:46740]
